# Cellular respiration > tricarboxylic acid cycle > succinyl-CoA ligase heterodimer > subunit alpha

Organism: Zea mays
Source: MapMan bin assignment (MapMan store resource 537)

Genes assigned to this bin (2):
- LOC100216609 (succinyl-CoA ligase alpha-chain 2)
- LOC100283329 (succinyl-CoA ligase alpha-chain 2)

Identifier: 2.3.5.1
Parent bin: Cellular respiration > tricarboxylic acid cycle > succinyl-CoA ligase heterodimer
